# Degradation of flavonoids - Mixta intestinalis
KEGG pathway mint00946
Organism: Mixta intestinalis (Prokaryotes > Bacteria > Enterobacteria > Mixta)
Projected from a reference pathway through KEGG orthologs, so not all of it need apply to this organism.
Class: Metabolism > Biosynthesis of other secondary metabolites

Reactions
- Daidzin => Daidzein. Daidzin + H2O <=> Daidzein + beta-D-Glucose (R13051, EC 3.2.1.21). Catalysed by beta-glucosidase: bglB_1 (C7M51_01429), C7M51_00646, C7M51_00488, C7M51_02431.
- Genistin => Genistein. Genistin + H2O <=> Genistein + beta-D-Glucose (R13052, EC 3.2.1.21). Catalysed by beta-glucosidase: bglB_1, C7M51_00646, C7M51_00488, C7M51_02431.
- Isoquercitrin => Quercetin. Isoquercitrin + H2O <=> Quercetin + beta-D-Glucose (R13065, EC 3.2.1.21). Catalysed by beta-glucosidase: bglB_1, C7M51_00646, C7M51_00488, C7M51_02431.
- Naringenin 7-O-beta-D-glucoside => Naringenin. Naringenin 7-O-beta-D-glucoside + H2O <=> Naringenin + beta-D-Glucose (R13081, EC 3.2.1.21). Catalysed by beta-glucosidase: bglB_1, C7M51_00646, C7M51_00488, C7M51_02431.
